Vesicle trafficking > post-Golgi trafficking > vesicle tethering > RAB-GTPase membrane association
Eucalyptus grandis, MapMan bin assignment (PLAZA 5.0)

Identifier: 22.3.4.4
Parent bin: Vesicle trafficking > post-Golgi trafficking > vesicle tethering
Child terms with annotated genes: Vesicle trafficking > post-Golgi trafficking > vesicle tethering > RAB-GTPase membrane association > RAB-GTPase geranylgeranyltransferase (RGT) complex (7); Vesicle trafficking > post-Golgi trafficking > vesicle tethering > RAB-GTPase membrane association > RAB-GTPase GDP-dissociation inhibitor (RAB-GDI) (4); Vesicle trafficking > post-Golgi trafficking > vesicle tethering > RAB-GTPase membrane association > RAB-GDI displacement factor (GDF) activities (8)

Vesicle trafficking > post-Golgi trafficking > vesicle tethering > RAB-GTPase membrane association > RAB-GTPase geranylgeranyltransferase (RGT) complex (7):
Eucgr.G01411, Eucgr.G02268, LOC104419576, LOC104448031, Eucgr.G01407, LOC104424823, LOC104453889

Vesicle trafficking > post-Golgi trafficking > vesicle tethering > RAB-GTPase membrane association > RAB-GTPase GDP-dissociation inhibitor (RAB-GDI) (4):
Eucgr.A00407, LOC104419882, LOC104454127, LOC104454201

Vesicle trafficking > post-Golgi trafficking > vesicle tethering > RAB-GTPase membrane association > RAB-GDI displacement factor (GDF) activities (8):
Eucgr.F01198 LOC104426429 LOC104427493 LOC104432513 LOC104433064 LOC104448475 LOC104449958 LOC104451764
